One subsystem of Gemmobacter-aquarius (paromita98/RECONSTRUCTION-OF-GENOME-SCALE-METABOLIC-MODEL), a genome-scale metabolic model of Paragemmobacter aquarius: 5 reactions and 1 gene.

reaction | equation | compartment | EC | gene rule | PMID
GTP 7,8-8,9-dihydrolase | H2O + GTP → 2 H+ + Formate + 7,8-Dihydroneopterin 3'-triphosphate | cytosol | 3.5.4.16 | NZ_CP028918_1_2381297_2380371 | -
formamidopyrimidine nucleoside triphosphate amidohydrolase | H2O + Formamidopyrimidine nucleoside triphosphate ⇌ H+ + Formate + 2,5-Diaminopyrimidine nucleoside triphosphate | cytosol | 3.5.4.16 | NZ_CP028918_1_2381297_2380371 | -
2,5-Diaminopyrimidine nucleoside triphosphate mutase | 2,5-Diaminopyrimidine nucleoside triphosphate ⇌ 2,5-Diamino-6-(5'-triphosphoryl-3',4'-trihydroxy-2'-oxopentyl)- amino-4-oxopyrimidine | cytosol | 3.5.4.16 | NZ_CP028918_1_2381297_2380371 | -
2-Amino-4-hydroxy-6-(erythro-1,2,3-trihydroxypropyl) dihydropteridine triphosphate hydrolase | 2,5-Diamino-6-(5'-triphosphoryl-3',4'-trihydroxy-2'-oxopentyl)- amino-4-oxopyrimidine → H2O + 7,8-Dihydroneopterin 3'-triphosphate | cytosol | 3.5.4.16 | NZ_CP028918_1_2381297_2380371 | -
GTP 8,9-hydrolase | H2O + GTP → H+ + Formamidopyrimidine nucleoside triphosphate | cytosol | 3.5.4.16 | NZ_CP028918_1_2381297_2380371 | -

Subsystem: threo-tetrahydrobiopterin biosynthesis